Pathway: beta-Lactam resistance - Luteolibacter luteus
KEGG pathway luo01501
Organism: Luteolibacter luteus (Prokaryotes > Bacteria > Verrucomicrobiota > Luteolibacter)
Genes are placed on KEGG's reference pathway by orthology. The organism may not use every step.
Class: Human Diseases > Drug resistance: antimicrobial

Interactions and regulation (reference wiring, genes placed by orthology)
beta-Lactam antibiotics inhibits HHL09_18660 [mrcA]/HHL09_18665 [mrcA], HHL09_24845 [mrdA]/HHL09_25090 [mrdA], HHL09_17320 [ftsI] and the complex of HHL09_06460 [acrB]/HHL09_20590 [acrB] + HHL09_06465 [acrA]/HHL09_07780 [acrA]/HHL09_20585 [acrA] + HHL09_07790 [oprM] group (HHL09_07790 [oprM], HHL09_15470 [oprM], HHL09_19250 [oprM], HHL09_20595 [oprM], HHL09_23660 [oprM]).
beta-Lactam antibiotics indirectly activates HHL09_18800 [oppA] group (HHL09_18800 [oppA], HHL09_18795 [oppB], HHL09_18790 [oppC], HHL09_19215 [oppD]).
beta-Lactam antibiotics activates HHL09_19540 [blaR1]/HHL09_08945 [blaR1]/HHL09_14855 [blaR1].
HHL09_19540 [blaR1]/HHL09_08945 [blaR1]/HHL09_14855 [blaR1] inhibits HHL09_19535 [blaI]/HHL09_12995 [blaI]/HHL09_14860 [blaI].
HHL09_18800 [oppA] group indirectly activates nagZ.
nagZ indirectly inhibits HHL09_19535 [blaI]/HHL09_12995 [blaI]/HHL09_14860 [blaI].

Genes
nagZ (HHL09_19270): beta-N-acetylhexosaminidase [K01207; EC 3.2.1.52]
HHL09_18800: peptide ABC transporter substrate-binding protein [K15580]
HHL09_18795: ABC transporter permease [K15581]
HHL09_18790: ABC transporter permease [K15582]
HHL09_19215: ABC transporter ATP-binding protein [K15583]
HHL09_19540: M56 family metallopeptidase [K02172]
HHL09_08945: M56 family metallopeptidase [K02172]
HHL09_14855: hypothetical protein [K02172]
HHL09_19535: BlaI/MecI/CopY family transcriptional regulator [K02171]
HHL09_12995: BlaI/MecI/CopY family transcriptional regulator [K02171]
HHL09_14860: BlaI/MecI/CopY family transcriptional regulator [K02171]
HHL09_06465: efflux RND transporter periplasmic adaptor subunit [K03585]
HHL09_07780: efflux RND transporter periplasmic adaptor subunit [K03585]
HHL09_20585: efflux RND transporter periplasmic adaptor subunit [K03585]
HHL09_06460: efflux RND transporter permease subunit [K18138]
HHL09_20590: efflux RND transporter permease subunit [K18138]
HHL09_07790: efflux transporter outer membrane subunit [K18139]
HHL09_15470: efflux transporter outer membrane subunit [K18139]
HHL09_19250: TolC family protein [K18139]
HHL09_20595: efflux transporter outer membrane subunit [K18139]
HHL09_23660: efflux transporter outer membrane subunit [K18139]
HHL09_18660: penicillin-binding protein [K05366; EC 2.4.99.28, 3.4.16.4]
HHL09_18665: hypothetical protein [K05366; EC 2.4.99.28, 3.4.16.4]
HHL09_24845: hypothetical protein [K05515; EC 3.4.16.4]
HHL09_25090: hypothetical protein [K05515; EC 3.4.16.4]
HHL09_17320: penicillin-binding protein 2 [K03587; EC 3.4.16.4]
